L-tryptophan degradation via kynurenine pathway in Cercospora zeae-maydis SCOH1-5

Class: Amino-acid degradation. Proteins placed by automatic annotation (unreviewed entries).

Sub-pathway: L-kynurenine from L-tryptophan
Step 2 of 2: arylformamidase (EC 3.5.1.9). Genes: CERZMDRAFT_114912 (A0A6A6F3X9)
  N-formyl-L-kynurenine + H2O = L-kynurenine + formate + H(+) [RHEA:13009]
